Molybdopterin biosynthesis in Dinoponera quadriceps

Class: Cofactor biosynthesis. Proteins placed by automatic annotation (unreviewed entries).

Member: molybdopterin synthase (EC 2.8.1.12). Genes: LOC106752339 (A0A6P3YEB7)
  2 [molybdopterin-synthase sulfur-carrier protein]-C-terminal-Gly-aminoethanethioate + cyclic pyranopterin phosphate + H2O = molybdopterin + 2 [molybdopterin-synthase sulfur-carrier protein]-C-terminal Gly-Gly + 2 H(+) [RHEA:26333]
Member: molybdopterin molybdotransferase (EC 2.10.1.1); molybdopterin adenylyltransferase (EC 2.7.7.75). Genes: LOC106749977 (A0A6P3Y558)
  adenylyl-molybdopterin + molybdate = Mo-molybdopterin + AMP + H(+) [RHEA:35047]
  molybdopterin + ATP + H(+) = adenylyl-molybdopterin + diphosphate [RHEA:31331]
Member: cyclic pyranopterin monophosphate synthase (EC 4.6.1.17); GTP 3',8-cyclase (EC 4.1.99.22). Genes: LOC106744229 (A0A6P3X7L3)
  (8S)-3',8-cyclo-7,8-dihydroguanosine 5'-triphosphate = cyclic pyranopterin phosphate + diphosphate [RHEA:49580]
  GTP + AH2 + S-adenosyl-L-methionine = (8S)-3',8-cyclo-7,8-dihydroguanosine 5'-triphosphate + 5'-deoxyadenosine + L-methionine + A + H(+) [RHEA:49576]
